Organism: Homo sapiens

Components:
1. MAGI3 (Membrane-associated guanylate kinase, WW and PDZ domain-containing protein 3, UniProt Q5TCQ9)
2. CAVIN1 (Caveolae-associated protein 1, UniProt Q6NZI2)
3. MYOF (Myoferlin, UniProt Q9NZM1)

hu.MAP: huMAP3_09218.1
Evidence: machine learning method evidence used in automatic assertion (ECO:0008004)

Complex: Predicted complex CAVIN1-MAGI3-MYOF
Complex Portal accession: CPX-11433